Organism: Citrus clementina
Source: MapMan bin assignment (PLAZA 5.0)

Genes assigned to this bin (2):
- LOC18035915 (PX domain-containing protein EREX)
- LOC18054480 (PX domain-containing protein EREL1)

MapMan bin: Vesicle trafficking > post-Golgi trafficking > vesicle tethering > RAB5-RAB7-dependent pathway > RAB5 canonical effector (EREX)
Identifier: 22.3.4.5.3
Parent bin: Vesicle trafficking > post-Golgi trafficking > vesicle tethering > RAB5-RAB7-dependent pathway
